Propanoate degradation in Neisseria sicca ATCC 29256

Class: Organic acid metabolism. Proteins placed by automatic annotation (unreviewed entries).

Member: aconitate hydratase (EC 4.2.1.3); 2-methylisocitrate dehydratase (EC 4.2.1.99). Genes: acnB (NEISICOT_01293, C6M450)
  citrate = D-threo-isocitrate [RHEA:10336]
  (2S,3R)-3-hydroxybutane-1,2,3-tricarboxylate = 2-methyl-cis-aconitate + H2O [RHEA:17941]
Member: methylisocitrate lyase (EC 4.1.3.30). Genes: prpB (NEISICOT_03535, C6MAF4)
  (2S,3R)-3-hydroxybutane-1,2,3-tricarboxylate = pyruvate + succinate [RHEA:16809]
